Selenocysteinyl-tRNA(Sec) biosynthesis in Sphaerisporangium rubeum

Class: Aminoacyl-tRNA biosynthesis. Proteins placed by automatic annotation (unreviewed entries).

Sub-pathway: L-seryl-tRNA(Sec) from L-serine and tRNA(Sec)
Step 1 of 1: serine--tRNA ligase (EC 6.1.1.11). Genes: serS (BJ992_006349, A0A7X0IL50)
  tRNA(Ser) + L-serine + ATP = L-seryl-tRNA(Ser) + AMP + diphosphate + H(+) [RHEA:12292]
  tRNA(Sec) + L-serine + ATP = L-seryl-tRNA(Sec) + AMP + diphosphate + H(+) [RHEA:42580]

Sub-pathway: selenocysteinyl-tRNA(Sec) from L-seryl-tRNA(Sec) (bacterial route)
Step 1 of 1: L-seryl-tRNA(Sec) selenium transferase (EC 2.9.1.1). Genes: selA (BJ992_001058, A0A7X0IDE4)
  L-seryl-tRNA(Sec) + selenophosphate + H(+) = L-selenocysteinyl-tRNA(Sec) + phosphate [RHEA:22728]
